LPS core biosynthesis in Helicobacter pylori G27

Class: Bacterial outer membrane biogenesis. Proteins placed by automatic annotation (unreviewed entries).

Member: lipid IVA 3-deoxy-D-manno-octulosonic acid transferase (EC 2.4.99.12). Genes: HPG27_905 (B5Z7W0)
  lipid IVA (E. coli) + CMP-3-deoxy-beta-D-manno-octulosonate = alpha-Kdo-(2->6)-lipid IVA (E. coli) + CMP + H(+) [RHEA:28066]
